Hopanoid biosynthesis in Novosphingobium umbonatum

Class: Secondary metabolite biosynthesis. Proteins placed by automatic annotation (unreviewed entries).

Other members. Genes: shc (EOE18_09160, A0A3S2V7A6)
